D-ribose degradation in Sanguibacter gelidistatuariae

Class: Carbohydrate metabolism. Proteins placed by automatic annotation (unreviewed entries).

Sub-pathway: D-ribose 5-phosphate from beta-D-ribopyranose
Step 2 of 2: ribokinase (EC 2.7.1.15). Genes: rbsK (SAMN05216410_0170, A0A1G6XLD2)
  D-ribose + ATP = D-ribose 5-phosphate + ADP + H(+) [RHEA:13697]
